Pathway: Exopolysaccharide biosynthesis - Streptomyces californicus
KEGG pathway scal00543
Organism: Streptomyces californicus (Prokaryotes > Bacteria > Actinomycetota > Streptomyces)
The steps and any description are KEGG's general ones. This genome's genes are matched to them by orthology.
Only part of this genome's gene assignments is listed here.
Class: Metabolism > Glycan biosynthesis and metabolism

Extracellular polysaccharides or exopolysaccharides (EPS) are diverse macromolecules synthesized by microorganisms and secreted into the surrounding environment. Major parts of biofilms for bacterial communities are formed by exopolysaccharides, such as colonic acid, alginate, Psl polysaccharide, poly-N-acetyl-glucosamine and vibrio polysaccharide. Other examples of EPSs include amylovoran and stewartan in plant-pathogenic bacteria, as well as industrially used xanthan.

Genes
I6J39_24875: undecaprenyl/decaprenyl-phosphate alpha-N-acetylglucosaminyl 1-phosphate transferase [K02851; EC 2.7.8.33, 2.7.8.35]
